EMBL GEMs Phaeobacter gallaeciensis DSM 26640: Nucleotide Metabolism
Organism: Phaeobacter gallaeciensis DSM 26640
3 reactions and 3 genes.
The model file names no subsystems; reactions are grouped by the subsystem or pathway that their identifiers have in BiGG, VMH, KEGG or MetaCyc, so a group may be only a fragment of its pathway.

- AMP + Inorganic triphosphate <-> ADP + Diphosphate in the cytosol. Adenylate kinase (Inorganic triphosphate) (EC 2.7.4.3), encoded by GAL_RS10300.
- ATP + Ammonium + UTP -> ADP + CTP + 2 H+ + Phosphate in the cytosol. CTP synthase  NH3 (EC 6.3.4.2), encoded by GAL_RS04895.
- H+ + H2O + 5-Methylcytosine <-> Ammonium + Thymine in the cytosol. 5-Methylcytosine aminohydrolase (EC 3.5.4.1), encoded by GAL_RS05840.